MapMan bin: Lipid metabolism > fatty acid metabolism > plastidial fatty acid synthase (ptFAS) system > ketoacyl-ACP synthase (ptKAS) activities > ketoacyl-ACP synthase III
Species: Beta vulgaris subsp. vulgaris
Database: MapMan bin assignment (MapMan store resource 534)
Identifier: 5.1.4.2.3
Parent bin: Lipid metabolism > fatty acid metabolism > plastidial fatty acid synthase (ptFAS) system > ketoacyl-ACP synthase (ptKAS) activities

Genes assigned to this bin (1):
- bv5_097880_ctqc
